Organism: Medicago truncatula
Source: MapMan bin assignment (PLAZA 5.0)

Genes assigned to this bin (1):
- Medtr2g072830

MapMan bin: Carbohydrate metabolism > ribose metabolism > ribokinase
Identifier: 3.8.1
Parent bin: Carbohydrate metabolism > ribose metabolism
